Steroid degradation - Pseudaeromonas aegiceratis
KEGG pathway pagi00984
Organism: Pseudaeromonas aegiceratis (Prokaryotes > Bacteria > other Gammaproteobacteria > Pseudaeromonas)
Genes are placed on KEGG's reference pathway by orthology. The organism may not use every step.
Class: Metabolism > Xenobiotics biodegradation and metabolism

## Reactions
* 3-[(3aS,4S,5R,7aS)-5-Hydroxy-7a-methyl-1-oxooctahydro-1H-inden-4-yl]-3-oxopropanoyl-CoA => Acetyl-CoA + (3aS,4S,5R,7aS)-5-Hydroxy-7a-methyl-1-oxooctahydro-1H-indene-4-carboxyl-CoA. 3-[(3aS,4S,5R,7aS)-5-Hydroxy-7a-methyl-1-oxooctahydro-1H-inden-4-yl]-3-oxopropanoyl-CoA + CoA <=> (3aS,4S,5R,7aS)-5-Hydroxy-7a-methyl-1-oxooctahydro-1H-indene-4-carboxyl-CoA + Acetyl-CoA (R13479, EC 2.3.1.16). Catalysed by acetyl-CoA acyltransferase: fadA (ABHF91_00090), fadI (ABHF91_09825).
* 9-Carboxy-6-methyl-3,7-dioxononanoyl-CoA => Acetyl-CoA + 7-Carboxy-4-methyl-5-oxoheptanoyl-CoA. 9-Carboxy-6-methyl-3,7-dioxononanoyl-CoA + CoA <=> 7-Carboxy-4-methyl-5-oxoheptanoyl-CoA + Acetyl-CoA (R13483, EC 2.3.1.16). Catalysed by acetyl-CoA acyltransferase: fadA, fadI.
* 3,24-Dioxocholest-4-en-26-oyl-CoA => Propanoyl-CoA + 3-Oxochol-4-en-24-oyl-CoA. 3,24-Dioxocholest-4-en-26-oyl-CoA + CoA <=> 3-Oxochol-4-en-24-oyl-CoA + Propanoyl-CoA (R13467, EC 2.3.1.16). Catalysed by acetyl-CoA acyltransferase: fadA, fadI.
* 3,22-Dioxochol-4-en-24-oyl-CoA => Acetyl-CoA + 3-Oxopregnene-20-carboxyl-CoA. 3,22-Dioxochol-4-en-24-oyl-CoA + CoA <=> 3-Oxopregnene-20-carboxyl-CoA + Acetyl-CoA (R13471, EC 2.3.1.16). Catalysed by acetyl-CoA acyltransferase: fadA, fadI.

## Other genes on the map
* ABHF91_00275
